Phytohormone action > abscisic acid > biosynthesis > neoxanthin cleavage protein
Marchantia polymorpha, MapMan bin assignment (MapMan store resource 538)

Identifier: 11.1.1.4
Parent bin: Phytohormone action > abscisic acid > biosynthesis

Genes assigned to this bin (2):
- mapoly0015s0066
- mapoly0149s0036
